Glycolysis in Bartonella bovis 91-4

Class: Carbohydrate degradation. Proteins placed by automatic annotation (unreviewed entries).

Sub-pathway: D-glyceraldehyde 3-phosphate and glycerone phosphate from D-glucose
Step 2 of 4: glucose-6-phosphate isomerase (EC 5.3.1.9). Genes: pgi (BBbe_02800, N6UHM0)
  alpha-D-glucose 6-phosphate = beta-D-fructose 6-phosphate [RHEA:11816]
Step 4 of 4: fructose-bisphosphate aldolase (EC 4.1.2.13). Genes: fbaB (BBbe_12110, N6UJ68)
  beta-D-fructose 1,6-bisphosphate = D-glyceraldehyde 3-phosphate + dihydroxyacetone phosphate [RHEA:14729]

Sub-pathway: D-glyceraldehyde 3-phosphate from glycerone phosphate
Step 1 of 1: triose-phosphate isomerase (EC 5.3.1.1). Genes: tpiA (BBbe_04910, N6VEI6)
  D-glyceraldehyde 3-phosphate = dihydroxyacetone phosphate [RHEA:18585]

Sub-pathway: pyruvate from D-glyceraldehyde 3-phosphate
Step 2 of 5: phosphoglycerate kinase (EC 2.7.2.3). Genes: pgk (BBbe_12120, N6UCE7)
  (2R)-3-phosphoglycerate + ATP = (2R)-3-phospho-glyceroyl phosphate + ADP [RHEA:14801]
Step 3 of 5: phosphoglycerate mutase (2,3-diphosphoglycerate-dependent) (EC 5.4.2.11); phosphoglycerate mutase (2,3-diphosphoglycerate-independent) (EC 5.4.2.12). Genes: gpmA (BBbe_09840, N6VJR0)
  (2R)-2-phosphoglycerate = (2R)-3-phosphoglycerate [RHEA:15901]
Step 4 of 5: phosphopyruvate hydratase (EC 4.2.1.11). Genes: eno (BBbe_04950, N6UIA5)
  (2R)-2-phosphoglycerate = phosphoenolpyruvate + H2O [RHEA:10164]
Step 5 of 5: pyruvate kinase (EC 2.7.1.40). Genes: pyk (BBbe_12170, N6UCF2)
  pyruvate + ATP = phosphoenolpyruvate + ADP + H(+) [RHEA:18157]
